Pathway: Pantothenate and CoA biosynthesis - Thermosulfurimonas marina
KEGG pathway tmai00770
Organism: Thermosulfurimonas marina (Prokaryotes > Bacteria > Thermodesulfobacteriota > Thermosulfurimonas)
Projected from a reference pathway through KEGG orthologs, so not all of it need apply to this organism.
Class: Metabolism > Metabolism of cofactors and vitamins

Coenzyme A biosynthesis, pantothenate => CoA (module M00120, complete in this genome):
1. Pantothenate => D-4'-Phosphopantothenate. ATP + Pantothenate <=> ADP + D-4'-Phosphopantothenate (R03018, EC 2.7.1.33). Catalysed by type III pantothenate kinase: FVE67_05060.
2. D-4'-Phosphopantothenate => (R)-4'-Phosphopantothenoyl-L-cysteine. CTP + D-4'-Phosphopantothenate + L-Cysteine <=> CMP + Diphosphate + (R)-4'-Phosphopantothenoyl-L-cysteine (R04231, EC 6.3.2.5). Catalysed by phosphopantothenoylcysteine decarboxylase / phosphopantothenate---cysteine ligase: coaBC (FVE67_02090).
3. (R)-4'-Phosphopantothenoyl-L-cysteine => Pantetheine 4'-phosphate. (R)-4'-Phosphopantothenoyl-L-cysteine <=> Pantetheine 4'-phosphate + CO2 (R03269, EC 4.1.1.36). Catalysed by phosphopantothenoylcysteine decarboxylase / phosphopantothenate---cysteine ligase: coaBC.
4. Pantetheine 4'-phosphate <=> Dephospho-CoA. ATP + Pantetheine 4'-phosphate <=> Diphosphate + Dephospho-CoA (R03035, EC 2.7.7.3). Catalysed by pantetheine-phosphate adenylyltransferase: coaD (FVE67_03785).
5. Dephospho-CoA => CoA. ATP + Dephospho-CoA <=> ADP + CoA (R00130, EC 2.7.1.24). Catalysed by dephospho-CoA kinase: FVE67_08995.

Pantothenate biosynthesis, valine/L-aspartate => pantothenate (module M00119, partly present):
1. L-Valine <=> 3-Methyl-2-oxobutanoic acid. L-Valine + 2-Oxoglutarate <=> 3-Methyl-2-oxobutanoic acid + L-Glutamate (R01214, EC 2.6.1.42). Catalysed by branched-chain amino acid aminotransferase: FVE67_04135.
2. 3-Methyl-2-oxobutanoic acid => 2-Dehydropantoate. 5,10-Methylenetetrahydrofolate + 3-Methyl-2-oxobutanoic acid + H2O <=> Tetrahydrofolate + 2-Dehydropantoate (R01226, EC 2.1.2.11). Catalysed by 3-methyl-2-oxobutanoate hydroxymethyltransferase: panB (FVE67_04415).
3. 2-Dehydropantoate <=> (R)-Pantoate. Reaction R02472. No gene is listed for this step.
4. New starting compound: L-Aspartate => beta-Alanine. L-Aspartate <=> beta-Alanine + CO2 (R00489, EC 4.1.1.11). Catalysed by aspartate 1-decarboxylase: FVE67_04890.
5. (R)-Pantoate + beta-Alanine => Pantothenate. ATP + (R)-Pantoate + beta-Alanine <=> AMP + Diphosphate + Pantothenate (R02473, EC 6.3.2.1). Catalysed by pantoate--beta-alanine ligase: FVE67_04895.

Further reactions:
* Pantetheine 4'-phosphate <=> Dephospho-CoA. Dephospho-CoA + H2O <=> Pantetheine 4'-phosphate + AMP (R03036, EC 3.6.1.9). Catalysed by nucleoside triphosphate diphosphatase: mazG (FVE67_02355).
* CoA + Apo-[acyl-carrier protein] => Acyl-carrier protein + Adenosine 3',5'-bisphosphate. CoA + Apo-[acyl-carrier protein] <=> Adenosine 3',5'-bisphosphate + Acyl-carrier protein (R01625, EC 2.7.8.7). Catalysed by holo-[acyl-carrier protein] synthase: acpS (FVE67_06450).
* Pyruvate => (S)-2-Acetolactate. (S)-2-Acetolactate + CO2 <=> 2 Pyruvate (R00226, EC 2.2.1.6). Catalysed by acetolactate synthase I/II/III large subunit: ilvB (FVE67_07945); acetolactate synthase I/III small subunit: ilvN (FVE67_07940).
* (S)-2-Acetolactate => (R)-2,3-Dihydroxy-3-methylbutanoate. (R)-2,3-Dihydroxy-3-methylbutanoate + NADP+ <=> (S)-2-Acetolactate + NADPH + H+ (R04439, EC 1.1.1.86). Catalysed by ketol-acid reductoisomerase: ilvC (FVE67_03250).
* (R)-2,3-Dihydroxy-3-methylbutanoate => 3-Methyl-2-oxobutanoic acid. (R)-2,3-Dihydroxy-3-methylbutanoate <=> 3-Methyl-2-oxobutanoic acid + H2O (R04441, EC 4.2.1.9). Catalysed by dihydroxy-acid dehydratase: ilvD (FVE67_07520).
* Pantetheine => Pantetheine 4'-phosphate. ATP + Pantetheine <=> ADP + Pantetheine 4'-phosphate (R02971, EC 2.7.1.33). Catalysed by type III pantothenate kinase: FVE67_05060.
* N-((R)-Pantothenoyl)-L-cysteine => (R)-4'-Phosphopantothenoyl-L-cysteine. ATP + N-((R)-Pantothenoyl)-L-cysteine <=> ADP + (R)-4'-Phosphopantothenoyl-L-cysteine (R04391, EC 2.7.1.33). Catalysed by type III pantothenate kinase: FVE67_05060.

Modules complete in this genome:
* Valine/isoleucine biosynthesis, pyruvate => valine / 2-oxobutanoate => isoleucine (M00019)
* Coenzyme A biosynthesis, pantothenate => CoA (M00120)
